Vitamins and Cofactor Biosynthesis in Herbaspirillum frisingense AA6
Subsystem of EMBL GEMs Herbaspirillum frisingense AA6, a genome-scale metabolic model of Herbaspirillum frisingense AA6. It holds 6 reactions and 4 genes.
The model file names no subsystems; reactions are grouped by the subsystem or pathway that their identifiers have in BiGG, VMH, KEGG or MetaCyc, so a group may be only a fragment of its pathway.

reaction | equation | compartment | EC | gene rule | PMID
Acyl Carrier Protein Synthase | CoA + H2O -> 2 H+ + Pantetheine 4'-phosphate + Adenosine 3',5'-bisphosphate | cytosol | 3.6.1.- | WP_079218859.1 | -
Hydroxymethylpyrimidine kinase (CTP) | 4-Amino-5-hydroxymethyl-2-methylpyrimidine + CTP -> 4-Amino-2-methyl-5-phosphomethylpyrimidine + CDP + H+ | cytosol | - | WP_079217015.1 | -
Hydroxymethylpyrimidine kinase (UTP) | 4-Amino-5-hydroxymethyl-2-methylpyrimidine + UTP -> 4-Amino-2-methyl-5-phosphomethylpyrimidine + H+ + UDP | cytosol | - | WP_079217015.1 | -
Hydroxymethylpyrimidine kinase (GTP) | 4-Amino-5-hydroxymethyl-2-methylpyrimidine + GTP -> 4-Amino-2-methyl-5-phosphomethylpyrimidine + GDP + H+ | cytosol | - | WP_079217015.1 | -
2C-methyl-D-erythritol 2,4 cyclodiphosphate dehydratase | 2-C-methyl-D-erythritol 2,4-cyclodiphosphate + H+ + Ferredoxin (reduced form 4:2) -> 1-hydroxy-2-methyl-2-(E)-butenyl 4-diphosphate + H2O + Ferredoxin (oxidized form 4:2) | cytosol | - | WP_079214499.1 | -
Phosphopantothenate-cysteine ligase | D-4'-Phosphopantothenate + CTP + L-Cysteine -> N-((R)-4-Phosphopantothenoyl)-L-cysteine + CDP + H+ + Phosphate | cytosol | 6.3.2.5 | WP_079215844.1 | -

Genes: WP_079218859.1, WP_079217015.1, WP_079214499.1, WP_079215844.1